A KEGG organism pathway
Organism: Methylobacterium fujisawaense (Prokaryotes > Bacteria > Alphaproteobacteria > Methylobacterium)
Genes are placed on KEGG's reference pathway by orthology. The organism may not use every step.
Only part of this genome's gene assignments is listed here.

Reaction sequence 1 (genes listed for only part of it)
1. L-Glutamate => N-Acetyl-L-glutamate. Reaction R00259.
2. N-Acetyl-L-glutamate => N-Acetyl-L-glutamate 5-phosphate. ATP + N-Acetyl-L-glutamate <=> ADP + N-Acetyl-L-glutamate 5-phosphate (R02649, EC 2.7.2.8). Catalysed by acetylglutamate kinase: argB (ABC766_04320).
3. N-Acetyl-L-glutamate 5-phosphate => N-Acetyl-L-glutamate 5-semialdehyde. N-Acetyl-L-glutamate 5-semialdehyde + Orthophosphate + NADP+ <=> N-Acetyl-L-glutamate 5-phosphate + NADPH + H+ (R03443, EC 1.2.1.38). Catalysed by N-acetyl-gamma-glutamyl-phosphate reductase: argC (ABC766_03215).
4. N-Acetyl-L-glutamate 5-semialdehyde => N-Acetylornithine. Reaction R02283.
5. N-Acetylornithine => L-Ornithine. N-Acetylornithine + H2O <=> Acetate + L-Ornithine (R00669, EC 3.5.1.16). Catalysed by acetylornithine deacetylase: ABC766_03690.

Further reactions
- N-Acetyl-L-citrulline => L-Citrulline. N-Acetyl-L-citrulline + H2O <=> Acetate + L-Citrulline (R09107, EC 3.5.1.16). Catalysed by acetylornithine deacetylase: ABC766_03690.
- L-Glutamine => Carbamoyl phosphate. 2 ATP + L-Glutamine + HCO3- + H2O <=> 2 ADP + Orthophosphate + L-Glutamate + Carbamoyl phosphate (R00575, EC 6.3.5.5). Catalysed by carbamoyl-phosphate synthase large subunit: carB (ABC766_06420); carbamoyl-phosphate synthase small subunit: carA (ABC766_06405).
- Carbamoyl phosphate => L-Citrulline. Carbamoyl phosphate + L-Ornithine <=> Orthophosphate + L-Citrulline (R01398, EC 2.1.3.3). Catalysed by ornithine carbamoyltransferase: argF (ABC766_28225).
- L-Arginine => L-Ornithine + Urea. L-Arginine + H2O <=> L-Ornithine + Urea (R00551, EC 3.5.3.1). Catalysed by arginase: rocF (ABC766_27030).
- L-Glutamine => Ammonia. L-Glutamine + H2O <=> L-Glutamate + Ammonia (R00256, EC 3.5.1.2, 6.3.5.5). Catalysed by carbamoyl-phosphate synthase large subunit: carB; carbamoyl-phosphate synthase small subunit: carA; phosphoribosylformylglycinamidine synthase subunit PurQ / glutaminase: purQ (ABC766_17205).
- Urea-1-carboxylate => CO2. Urea-1-carboxylate + H2O <=> 2 CO2 + 2 Ammonia (R00005, EC 3.5.1.54). Catalysed by allophanate hydrolase: atzF (ABC766_14875).
- Urea => Ammonia + HCO3-. Urea + 2 H2O <=> HCO3- + 2 Ammonia (R13420, EC 3.5.1.5). Catalysed by urease subunit alpha: ureC (ABC766_25990).

Name of this pathway: Arginine biosynthesis - Methylobacterium fujisawaense
KEGG pathway mfuj00220
Class: Metabolism > Amino acid metabolism

Modules complete in this genome
- Ornithine biosynthesis, glutamate => ornithine (M00028)
